Chemokine signaling pathway - Mustela nigripes (black-footed ferret)
KEGG pathway mnp04062
Organism: Mustela nigripes (black-footed ferret) (Eukaryotes > Animals > Mammals > Carnivora)
Projected from a reference pathway through KEGG orthologs, so not all of it need apply to this organism.
Class: Organismal Systems > Immune system

Inflammatory immune response requires the recruitment of leukocytes to the site of inflammation upon foreign insult. Chemokines are small chemoattractant peptides that provide directional cues for the cell trafficking and thus are vital for protective host response. In addition, chemokines regulate plethora of biological processes of hematopoietic cells to lead cellular activation, differentiation and survival. The chemokine signal is transduced by chemokine receptors (G-protein coupled receptors) expressed on the immune cells. After receptor activation, the alpha- and beta-gamma-subunits of G protein dissociate to activate diverse downstream pathways resulting in cellular polarization and actin reorganization. Various members of small GTPases are involved in this process. Induction of nitric oxide and production of reactive oxygen species are as well regulated by chemokine signal via calcium mobilization and diacylglycerol production.

Interactions and regulation (reference wiring, genes placed by orthology):
  Key: -> activation, -| inhibition, => induced expression, =| repressed expression, --- binding, -+- dissociation, ..> indirect effect, -/- lost interaction, ... state change.
  CXCL6 group (CXCL6, PPBP, CXCL8, CXCL9, CXCL10, CXCL11, CXCL12, CXCL13, CXCL16, CXCL14, XCL1, CX3CL1, CCL1, CCL4, CCL5, CCL16, CCL17, CCL19, CCL20, CCL21, CCL22, CCL24, CCL25, CCL26, CCL27, CCL28, 132015959 [CXCL1_2_3], 132015978 [CXCL1_2_3], 132015953 [PF4], 132003436 [CCL2], 132003142 [CCL3], 132003486 [CCL3], 132003519 [CCL3], 132003437 [CCL7], 132003284 [CCL8], 132003331 [CCL13], 132003484 [CCL14], 132004509 [CCL15_23], 132024644 [CCL27]) -> CXCR2 group (CXCR2, CXCR3, CXCR4, CXCR5, CXCR6, XCR1, CX3CR1, CCR8, CCR6, CCR9, CCR4, CCR7, CCR10, 132014440 [CXCR1], 132011250 [CCR2], 132011251 [CCR5], 132011249 [CCR1], 132009778 [CCR3]) (binding/association)
  CXCR2 group -> JAK2/JAK3; GNAI3/GNAI2/GNAI1
  CXCR2 group is linked to GNAQ (relation type not given)
  JAK2/JAK3 -> STAT1 group (STAT1, STAT2, STAT3, 132004115 [STAT5B]) (phosphorylation)
  GNAI3/GNAI2/GNAI1 -| ADCY1 group (ADCY1, ADCY2, ADCY3, ADCY4, ADCY5, ADCY6, ADCY7, ADCY8, ADCY9)
  GNAI3/GNAI2/GNAI1 -> LYN group (LYN, HCK, FGR, SRC)
  GNAI3/GNAI2/GNAI1 -+- GNB1 group (GNB1, GNB2, GNB3, GNB4, GNB5, GNG2, GNG3, GNG4, GNG5, GNG7, GNG8, GNG10, GNG11, GNG12, GNG13, GNGT1, GNGT2, 132012969 [GNG5], 132017487 [GNG5], 132018736 [GNG10], 132020499 [GNG12])
  ADCY1 group -> PRKACB/PRKACA via 3',5'-Cyclic AMP
  GNB1 group -> PREX1; PIK3CD group (PIK3CD, PIK3CB, PIK3CA, PIK3R3, PIK3R2, PIK3R1); PLCB2 group (PLCB2, PLCB3, PLCB4, PLCB1, PLCG1, PLCG2)
  PIK3CD group -> HRAS group (HRAS, KRAS, NRAS, 132027717 [HRAS], 132002077 [NRAS]); PRKCZ (indirect effect)
  PIK3CD group -> AKT1/AKT2/AKT3; PREX1 via Phosphatidylinositol-3,4,5-trisphosphate
  PIK3CD group -> ITK
  PIK3CD group -> PTK2 (phosphorylation)
  PRKCZ -> MAPK1/MAPK3/132008541 [ERK]
  HRAS group -> RAF1/BRAF
  RAF1/BRAF -> MAP2K1 (phosphorylation)
  MAP2K1 -> MAPK1/MAPK3/132008541 [ERK] (phosphorylation)
  PREX1 -> RAC1/RAC2/RAC3
  RAC1/RAC2/RAC3 -> PAK1 (indirect effect)
  AKT1/AKT2/AKT3 ..> CHUK/IKBKB/IKBKG (phosphorylation)
  AKT1/AKT2/AKT3 -| GSK3A/GSK3B; FOXO3 (phosphorylation)
  CHUK/IKBKB/IKBKG phosphorylates NFKBIA/NFKBIB
  NFKBIA/NFKBIB -+- NFKB1/RELA
  ITK -> VAV3/VAV1/VAV2
  VAV3/VAV1/VAV2 -> RAC1/RAC2/RAC3; RHOA
  VAV3/VAV1/VAV2 -> CDC42/132000635 [CDC42]/132017383 [CDC42] (indirect effect)
  CDC42/132000635 [CDC42]/132017383 [CDC42] -> PAK1; WAS; the complex of PARD3 + PRKCZ + TIAM1
  RHOA -> ROCK1/ROCK2
  PTK2 -> PXN (phosphorylation)
  PTK2 --- BCAR1
  BCAR1 --- CRK/CRKL
  PLCB2 group -> D-myo-Inositol 1,4,5-trisphosphate
  PLCB2 group -> PRKCB/PRKCD via Diacylglycerol
  PRKCB/PRKCD -> NCF1; PTK2B (indirect effect)
  PTK2B -> the complex of PTK2 + CRK/CRKL + BCAR1 + PXN
  LYN group -> SHC1 group (SHC1, SHC2, SHC3, SHC4); ITK
  LYN group -> PIK3CD group; the complex of DOCK2 + ELMO1; PTK2B; PTK2 (phosphorylation)
  LYN group is linked to PIK3CG/PIK3R6/PIK3R5 (relation type not given)
  SHC1 group --- GRB2
  GRB2 --- SOS2/SOS1
  SOS2/SOS1 -> HRAS group (indirect effect)
  PIK3CG/PIK3R6/PIK3R5 is linked to Phosphatidylinositol-3,4,5-trisphosphate (relation type not given)
  PIK3CG/PIK3R6/PIK3R5 is linked to ITK, PTK2, HRAS group and PRKCZ (relation type not given)
  the complex of DOCK2 + ELMO1 -> RAC1/RAC2/RAC3
  PTK2B --- PXN; CRK/CRKL
  GNAQ is linked to PLCB2 group (relation type not given)
  GRK1 group (GRK1, GRK7, GRK2, GRK3, GRK4, GRK5, GRK6) phosphorylates CXCR2 group
  TIAM1 -> RAC1/RAC2/RAC3
  ARRB2/ARRB1 --- CXCR2 group
  Diacylglycerol -> RASGRP2 (indirect effect)
  RASGRP2 -> RAP1A/RAP1B
  RAP1A/RAP1B -> CDC42/132000635 [CDC42]/132017383 [CDC42] (indirect effect)
  Calcium cation -> RASGRP2 (indirect effect)
  Calcium cation -> PRKCB/PRKCD

Genes:
  GRK1 (132002855): rhodopsin kinase GRK1 [K00909; EC 2.7.11.14]
  GRK7 (132010169): rhodopsin kinase GRK7 [K00909; EC 2.7.11.14]
  GRK2 (132018006): beta-adrenergic receptor kinase 1 [K00910; EC 2.7.11.15]
  GRK3 (132023279): beta-adrenergic receptor kinase 2 isoform X1 [K00910; EC 2.7.11.15]
  PIK3CD (132001008): phosphatidylinositol 4,5-bisphosphate 3-kinase catalytic subunit delta isoform isoform X1 [K00922; EC 2.7.1.153]
  PIK3CB (132010495): LOW QUALITY PROTEIN: phosphatidylinositol 4,5-bisphosphate 3-kinase catalytic subunit beta isoform [K00922; EC 2.7.1.153]
  PIK3CA (132012033): phosphatidylinositol 4,5-bisphosphate 3-kinase catalytic subunit alpha isoform [K00922; EC 2.7.1.153]
  PLCG1 (132021927): 1-phosphatidylinositol 4,5-bisphosphate phosphodiesterase gamma-1 isoform X1 [K01116; EC 3.1.4.11]
  BAD (132019536): bcl2-associated agonist of cell death [K02158]
  NFKB1 (132001757): nuclear factor NF-kappa-B p105 subunit isoform X1 [K02580]
  NFKBIB (132005204): NF-kappa-B inhibitor beta isoform X1 [K02581]
  PIK3R3 (132000809): phosphatidylinositol 3-kinase regulatory subunit gamma isoform X1 [K02649]
  PIK3R2 (132011173): phosphatidylinositol 3-kinase regulatory subunit beta [K02649]
  PIK3R1 (132028693): phosphatidylinositol 3-kinase regulatory subunit alpha isoform X1 [K02649]
  HRAS (132016391): GTPase HRas isoform X1 [K02833]
  132027717: LOW QUALITY PROTEIN: ras protein let-60-like [K02833]
  GSK3B (132012195): glycogen synthase kinase-3 beta isoform X1 [K03083; EC 2.7.11.26]
  SOS2 (131999927): son of sevenless homolog 2 isoform X1 [K03099]
  SOS1 (132021307): son of sevenless homolog 1 isoform X1 [K03099]
  132014440: C-X-C chemokine receptor type 2-like [K04175]
  132011249: C-C chemokine receptor type 1-like [K04176]
  132011250: C-C chemokine receptor type 2-like [K04177]
  132009778: C-C chemokine receptor type 3-like [K04178]
  CCR4 (132009930): C-C chemokine receptor type 4 [K04179]
  132011251: C-C chemokine receptor type 5 [K04180]
  CCR6 (132018463): C-C chemokine receptor type 6 [K04181]
  CCR7 (132003339): C-C chemokine receptor type 7 [K04182]
  CCR8 (132009922): C-C chemokine receptor type 8 [K04183]
  CCR9 (132009776): C-C chemokine receptor type 9 [K04184]
  CCR10 (132004389): C-C chemokine receptor type 10 isoform X1 [K04185]
  CXCR3 (132006814): LOW QUALITY PROTEIN: C-X-C chemokine receptor type 3 [K04188]
  CXCR4 (132013919): C-X-C chemokine receptor type 4 [K04189]
  CXCR5 (132027219): C-X-C chemokine receptor type 5 [K04190]
  CXCR6 (132011248): C-X-C chemokine receptor type 6 [K04191]
  CX3CR1 (132009923): CX3C chemokine receptor 1 [K04192]
  XCR1 (132009777): chemokine XC receptor 1 [K04193]
  PARD3 (132020202): partitioning defective 3 homolog isoform X1 [K04237]
  PRKACB (132001064): cAMP-dependent protein kinase catalytic subunit beta isoform X1 [K04345; EC 2.7.11.11]
  PRKACA (132011072): cAMP-dependent protein kinase catalytic subunit alpha [K04345; EC 2.7.11.11]
  GNG12 (132000997): guanine nucleotide-binding protein G(I)/G(S)/G(O) subunit gamma-12 [K04347]
  132020499: guanine nucleotide-binding protein G(I)/G(S)/G(O) subunit gamma-12-like [K04347]
  RAP1A (132001295): ras-related protein Rap-1A [K04353]
  GRB2 (132003151): growth factor receptor-bound protein 2 [K04364]
  BRAF (132015636): serine/threonine-protein kinase B-raf [K04365; EC 2.7.11.1]
  RAF1 (132011570): RAF proto-oncogene serine/threonine-protein kinase isoform X1 [K04366; EC 2.7.11.1]
  MAP2K1 (131999543): dual specificity mitogen-activated protein kinase kinase 1 [K04368; EC 2.7.12.2]
  132008541: mitogen-activated protein kinase 1-like [K04371; EC 2.7.11.24]
  MAPK1 (132023779): mitogen-activated protein kinase 1 [K04371; EC 2.7.11.24]
  MAPK3 (132026755): mitogen-activated protein kinase 3 [K04371; EC 2.7.11.24]
  RAC1 (132026481): ras-related C3 botulinum toxin substrate 1 isoform X1 [K04392]
  132000635: cell division control protein 42 homolog [K04393]
  CDC42 (132001733): cell division control protein 42 homolog isoform X1 [K04393]
  132017383: cell division control protein 42 homolog [K04393]
  PAK1 (132024667): serine/threonine-protein kinase PAK 1 [K04409; EC 2.7.11.1]
  CRK (132004503): adapter molecule crk isoform X1 [K04438]
  CRKL (132023406): crk-like protein [K04438]
  ARRB2 (132003138): beta-arrestin-2 [K04439]
  ARRB1 (132024474): beta-arrestin-1 isoform X1 [K04439]
  JAK2 (132024863): tyrosine-protein kinase JAK2 [K04447; EC 2.7.10.2]
  AKT1 (132000311): RAC-alpha serine/threonine-protein kinase [K04456; EC 2.7.11.1]
  AKT2 (132005674): RAC-beta serine/threonine-protein kinase isoform X1 [K04456; EC 2.7.11.1]
  AKT3 (132025379): RAC-gamma serine/threonine-protein kinase [K04456; EC 2.7.11.1]
  CHUK (132016695): inhibitor of nuclear factor kappa-B kinase subunit alpha isoform X1 [K04467; EC 2.7.11.10]
  RHOA (132011318): transforming protein RhoA [K04513]
  ROCK1 (132023518): rho-associated protein kinase 1 isoform X1 [K04514; EC 2.7.11.39]
  GNB1 (132001826): guanine nucleotide-binding protein G(I)/G(S)/G(T) subunit beta-1 [K04536]
  GNB2 (132026562): guanine nucleotide-binding protein G(I)/G(S)/G(T) subunit beta-2 [K04537]
  GNB4 (132012030): guanine nucleotide-binding protein subunit beta-4 [K04538]
  GNB5 (131999766): guanine nucleotide-binding protein subunit beta-5 isoform X1 [K04539]
  GNG3 (132019950): guanine nucleotide-binding protein G(I)/G(S)/G(O) subunit gamma-3 [K04540]
  GNG4 (132016147): guanine nucleotide-binding protein G(I)/G(S)/G(O) subunit gamma-4 [K04541]
  GNG5 (132001069): guanine nucleotide-binding protein G(I)/G(S)/G(O) subunit gamma-5 [K04542]
  132012969: guanine nucleotide-binding protein G(I)/G(S)/G(O) subunit gamma-5-like [K04542]
  132017487: guanine nucleotide-binding protein G(I)/G(S)/G(O) subunit gamma-5 [K04542]
  GNG7 (132010751): guanine nucleotide-binding protein G(I)/G(S)/G(O) subunit gamma-7 [K04543]
  GNG8 (132005567): guanine nucleotide-binding protein G(I)/G(S)/G(O) subunit gamma-8 [K04544]
  132018736: guanine nucleotide-binding protein G(I)/G(S)/G(O) subunit gamma-10-like [K04545]
  GNG10 (132024511): guanine nucleotide-binding protein G(I)/G(S)/G(O) subunit gamma-10 [K04545]
  GNG11 (132015082): guanine nucleotide-binding protein G(I)/G(S)/G(O) subunit gamma-11 [K04546]
  GNG13 (132027069): guanine nucleotide-binding protein G(I)/G(S)/G(O) subunit gamma-13 [K04547]
  GNGT1 (132015083): guanine nucleotide-binding protein G(T) subunit gamma-T1 [K04548]
  GNGT2 (132003975): guanine nucleotide-binding protein G(I)/G(S)/G(O) subunit gamma-T2 [K04549]
  GNAI3 (132001262): guanine nucleotide-binding protein G(i) subunit alpha-3 [K04630]
  GNAI2 (132011347): guanine nucleotide-binding protein G(i) subunit alpha-2 [K04630]
  GNAI1 (132015994): guanine nucleotide-binding protein G(i) subunit alpha-1 [K04630]
  GNAQ (132024788): guanine nucleotide-binding protein G(q) subunit alpha [K04634]
  STAT3 (132004114): signal transducer and activator of transcription 3 [K04692]
  NFKBIA (131999888): NF-kappa-B inhibitor alpha [K04734]
  RELA (132018657): transcription factor p65 [K04735]
  CXCR2 (132012880): C-X-C chemokine receptor type 2 [K05050]
  132015953: platelet factor 4-like [K05407]
  132003142: C-C motif chemokine 3 [K05408]
  132003486: C-C motif chemokine 3-like [K05408]
  132003519: regakine-1-like [K05408]
  CXCL9 (132016047): C-X-C motif chemokine 9 [K05416]
  132015959: growth-regulated protein homolog gamma-like [K05505]
  132015978: growth-regulated alpha protein-like [K05505]
  CXCL6 (132015939): C-X-C motif chemokine 6 [K05506]
  XCL1 (132026037): lymphotactin [K05507]
  CX3CL1 (132005205): fractalkine [K05508]
  132003437: C-C motif chemokine 2-like [K05509]
  132004509: C-C motif chemokine 15-like [K05511]
  CCL19 (132025095): C-C motif chemokine 19 isoform X1 [K05512]
  CCL28 (132028288): C-C motif chemokine 28 isoform X1 [K05513]
  CCL1 (132004500): C-C motif chemokine 1 [K05514]
  SRC (132021907): proto-oncogene tyrosine-protein kinase Src isoform X1 [K05704; EC 2.7.10.2]
  PTK2 (132014328): focal adhesion kinase 1 isoform X1 [K05725; EC 2.7.10.2]
  BCAR1 (132005689): breast cancer anti-estrogen resistance protein 1 isoform X1 [K05726]
  VAV3 (132001226): guanine nucleotide exchange factor VAV3 isoform X1 [K05730]
  VAV1 (132010871): proto-oncogene vav isoform X1 [K05730]
  VAV2 (132024270): guanine nucleotide exchange factor VAV2 isoform X1 [K05730]
  TIAM1 (132012341): rho guanine nucleotide exchange factor TIAM1 isoform X1 [K05731]
  WAS (132007306): actin nucleation-promoting factor WAS isoform X1 [K05747]
  PXN (132023227): paxillin isoform X1 [K05760]
  LYN (132014023): tyrosine-protein kinase Lyn isoform X1 [K05854; EC 2.7.10.2]
  PLCB2 (131999626): 1-phosphatidylinositol 4,5-bisphosphate phosphodiesterase beta-2 isoform X1 [K05858; EC 3.1.4.11]
  PLCB3 (132019538): 1-phosphatidylinositol 4,5-bisphosphate phosphodiesterase beta-3 [K05858; EC 3.1.4.11]
  PLCB4 (132021732): 1-phosphatidylinositol 4,5-bisphosphate phosphodiesterase beta-4 isoform X1 [K05858; EC 3.1.4.11]
  PLCB1 (132021734): 1-phosphatidylinositol 4,5-bisphosphate phosphodiesterase beta-1 isoform X1 [K05858; EC 3.1.4.11]
  PLCG2 (132005665): 1-phosphatidylinositol 4,5-bisphosphate phosphodiesterase gamma-2 [K05859; EC 3.1.4.11]
  PTK2B (131999727): protein-tyrosine kinase 2-beta isoform X1 [K05871; EC 2.7.10.2]
  PRKCD (132011420): protein kinase C delta type isoform X1 [K06068; EC 2.7.11.13]
  SHC1 (132025921): SHC-transforming protein 1 isoform X1 [K06279]
  IKBKB (132006530): inhibitor of nuclear factor kappa-B kinase subunit beta isoform X1 [K07209; EC 2.7.11.10]
  IKBKG (132006829): NF-kappa-B essential modulator isoform X1 [K07210]
  ITK (132028359): tyrosine-protein kinase ITK/TSK [K07363; EC 2.7.10.2]
  GNB3 (132019915): guanine nucleotide-binding protein G(I)/G(S)/G(T) subunit beta-3 [K07825]
  GNG2 (131999942): guanine nucleotide-binding protein G(I)/G(S)/G(O) subunit gamma-2 [K07826]
  KRAS (132019561): GTPase KRas isoform X1 [K07827]
  NRAS (132001334): GTPase NRas [K07828]
  132002077: LOW QUALITY PROTEIN: GTPase NRas-like [K07828]
  RAP1B (132019439): ras-related protein Rap-1b [K07836]
  RAC2 (132019253): ras-related C3 botulinum toxin substrate 2 [K07860]
  RAC3 (132004336): ras-related C3 botulinum toxin substrate 3 isoform X1 [K07861]
  NCF1 (132026644): neutrophil cytosolic factor 1 [K08011]
  ADCY1 (132016088): adenylate cyclase type 1 isoform X1 [K08041; EC 4.6.1.1]
  ADCY2 (132028199): adenylate cyclase type 2 [K08042; EC 4.6.1.1]
  ADCY3 (132021183): adenylate cyclase type 3 isoform X1 [K08043; EC 4.6.1.1]
  ADCY4 (131999850): adenylate cyclase type 4 isoform X1 [K08044; EC 4.6.1.1]
  ADCY5 (132011863): adenylate cyclase type 5 isoform X1 [K08045; EC 4.6.1.1]
  ADCY6 (132019632): adenylate cyclase type 6 [K08046; EC 4.6.1.1]
  ADCY7 (132005324): adenylate cyclase type 7 isoform X1 [K08047; EC 4.6.1.1]
  ADCY8 (132014306): adenylate cyclase type 8 isoform X1 [K08048; EC 4.6.1.1]
  ADCY9 (132026955): adenylate cyclase type 9 isoform X1 [K08049; EC 4.6.1.1]
  GRK4 (132003963): G protein-coupled receptor kinase 4 isoform X1 [K08291; EC 2.7.11.16]
  GRK5 (132016823): G protein-coupled receptor kinase 5 [K08291; EC 2.7.11.16]
  GRK6 (132028474): G protein-coupled receptor kinase 6 isoform X1 [K08291; EC 2.7.11.16]
  GSK3A (132004779): glycogen synthase kinase-3 alpha isoform X1 [K08822; EC 2.7.11.26]
  FGR (132001884): tyrosine-protein kinase Fgr [K08891; EC 2.7.10.2]
  HCK (132021825): tyrosine-protein kinase HCK isoform X1 [K08893; EC 2.7.10.2]
  FOXO3 (132018343): LOW QUALITY PROTEIN: forkhead box protein O3 [K09408]
  PPBP (132015945): platelet basic protein [K10029]
  CXCL8 (132007064): interleukin-8 [K10030]
  CXCL12 (132016597): stromal cell-derived factor 1 isoform X1 [K10031]
  CXCL13 (132016100): C-X-C motif chemokine 13 [K10032]
  CXCL14 (132028535): C-X-C motif chemokine 14 [K10033]
  CXCL16 (132004156): C-X-C motif chemokine 16 [K10035]
  JAK3 (132011164): tyrosine-protein kinase JAK3 isoform X1 [K11218; EC 2.7.10.2]
  STAT1 (132013398): signal transducer and activator of transcription 1-alpha/beta [K11220]
  STAT2 (132019801): signal transducer and activator of transcription 2 isoform X1 [K11221]
  132004115: signal transducer and activator of transcription 5B-like [K11224]
  RASGRP2 (132019319): RAS guanyl-releasing protein 2 isoform X1 [K12361]
  PREX1 (132022003): phosphatidylinositol 3,4,5-trisphosphate-dependent Rac exchanger 1 protein [K12365]
  ELMO1 (132015793): engulfment and cell motility protein 1 [K12366]
  DOCK2 (132027527): dedicator of cytokinesis protein 2 [K12367]
  CCL5 (132003361): C-C motif chemokine 5 [K12499]
  CXCL10 (132016050): C-X-C motif chemokine 10 [K12671]
  CXCL11 (132016053): C-X-C motif chemokine 11 [K12672]
  CCL4 (132003201): C-C motif chemokine 4 [K12964]
  CCL25 (132009674): C-C motif chemokine 25 [K13072]
  132003436: C-C motif chemokine 2 [K14624]
  CCL20 (132012914): C-C motif chemokine 20 isoform X1 [K14625]
  CCL21 (132024641): C-C motif chemokine 21 [K16062]
  132003331: C-C motif chemokine 13-like [K16595]
  132003284: C-C motif chemokine 8-like [K16596]
  CCL27 (132024643): C-C motif chemokine 27 [K16598]
  132024644: uncharacterized protein LOC132024644 [K16598]
  ROCK2 (132021141): rho-associated protein kinase 2 [K17388; EC 2.7.11.39]
  SHC2 (132010667): SHC-transforming protein 2 [K17447]
  SHC3 (132024896): SHC-transforming protein 3 [K17448]
  SHC4 (131999737): SHC-transforming protein 4 [K17449]
  PRKCZ (132001225): protein kinase C zeta type isoform X1 [K18952; EC 2.7.11.13]
  PRKCB (132026832): protein kinase C beta type isoform X1 [K19662; EC 2.7.11.13]
  CCL17 (132005392): C-C motif chemokine 17 [K21083]
  132003484: C-C motif chemokine 14-like [K21092]
  CCL16 (132003485): C-C motif chemokine 16 [K21093]
  CCL22 (132004806): C-C motif chemokine 22 [K21095]
  CCL26 (132027159): C-C motif chemokine 26 [K21096]
  CCL24 (132027157): C-C motif chemokine 24 [K21097]
  PIK3CG (132016030): phosphatidylinositol 4,5-bisphosphate 3-kinase catalytic subunit gamma isoform [K21289; EC 2.7.1.153]
  PIK3R6 (132003533): phosphoinositide 3-kinase regulatory subunit 6 isoform X1 [K21290]
  PIK3R5 (132004319): phosphoinositide 3-kinase regulatory subunit 5 isoform X1 [K21290]
